Organism: Rathayibacter toxicus. Proteins placed by automatic annotation (unreviewed entries).

Sub-pathway: (S)-tetrahydrodipicolinate from L-aspartate
Step 1 of 4: aspartate kinase (EC 2.7.2.4). Genes: VT73_07785 (A0A0C5BTX9)
  L-aspartate + ATP = 4-phospho-L-aspartate + ADP [RHEA:23776]
Step 2 of 4: aspartate-semialdehyde dehydrogenase (EC 1.2.1.11). Genes: asd (VT73_07790, A0A0C5BFI9)
  L-aspartate 4-semialdehyde + phosphate + NADP(+) = 4-phospho-L-aspartate + NADPH + H(+) [RHEA:24284]
Step 3 of 4: 4-hydroxy-tetrahydrodipicolinate synthase (EC 4.3.3.7). Genes: dapA (VT73_05420, A0A0C5BED9)
  L-aspartate 4-semialdehyde + pyruvate = (2S,4S)-4-hydroxy-2,3,4,5-tetrahydrodipicolinate + H2O + H(+) [RHEA:34171]

Sub-pathway: LL-2,6-diaminopimelate from (S)-tetrahydrodipicolinate (succinylase route)
Step 1 of 3: 2,3,4,5-tetrahydropyridine-2,6-dicarboxylate N-succinyltransferase (EC 2.3.1.117). Genes: dapD (VT73_01230, A0A0U1PVC9)
  (S)-2,3,4,5-tetrahydrodipicolinate + succinyl-CoA + H2O = (S)-2-succinylamino-6-oxoheptanedioate + CoA [RHEA:17325]

Sub-pathway: DL-2,6-diaminopimelate from LL-2,6-diaminopimelate
Step 1 of 1: diaminopimelate epimerase (EC 5.1.1.7). Genes: dapF (VT73_05365, A0A0C5B9A0)
  (2S,6S)-2,6-diaminopimelate = meso-2,6-diaminopimelate [RHEA:15393]

Sub-pathway: L-lysine from DL-2,6-diaminopimelate
Step 1 of 1: diaminopimelate decarboxylase (EC 4.1.1.20). Genes: lysA (VT73_08955, A0A0C5BEV8)
  meso-2,6-diaminopimelate + H(+) = L-lysine + CO2 [RHEA:15101]

Pathway: L-lysine biosynthesis via DAP pathway (amino-acid biosynthesis) in Rathayibacter toxicus.
